Organism: Bos taurus

Ligands in cell-cell communication lists:
1. ADAM11: listed by ConnectomeDB2025; inferred from the human pair; PMID 28913673
2. ADAM2 (Disintegrin and metalloproteinase domain-containing protein 2): listed by ConnectomeDB2025; inferred from the human pair; PMID 21060781
3. ADAM23: listed by ConnectomeDB2025; inferred from the human pair; PMID 28913673
4. ADAM7: listed by ConnectomeDB2025; inferred from the human pair; PMID 15504110
5. ADAMDEC1: listed by ConnectomeDB2025; inferred from the human pair; PMID 11724793
6. CD14 (Monocyte differentiation antigen CD14): listed by ConnectomeDB2025; inferred from the human pair; PMID 17274987
7. CD40LG (CD40 ligand): listed by ConnectomeDB2025; inferred from the human pair; PMID 33571526
8. CX3CL1: listed by ConnectomeDB2025; inferred from the human pair; PMID 23125415
9. CXCL12: listed by ConnectomeDB2025; inferred from the human pair; PMID 29301984
10. F13A1 (Coagulation factor XIII A chain (Fragment)): listed by ConnectomeDB2025; inferred from the human pair; PMID 10816592
11. FN1 (Fibronectin): listed by ConnectomeDB2025; inferred from the human pair; PMID 9117345
12. ICAM4: listed by ConnectomeDB2025; inferred from the human pair; PMID 11435317
13. JAM2: listed by ConnectomeDB2025; inferred from the human pair; PMID 12070135
14. LOC615045: listed by ConnectomeDB2025; inferred from the human pair; PMID 18635536, 25398877
15. MADCAM1: listed by ConnectomeDB2025; inferred from the human pair; PMID 29789438, 9233649, 9873398
16. MDK: listed by ConnectomeDB2025; inferred from the human pair; PMID 15466886
17. MIA (Melanoma-derived growth regulatory protein): listed by ConnectomeDB2025; inferred from the human pair; PMID 16517605
18. PLAUR (Urokinase plasminogen activator surface receptor): listed by ConnectomeDB2025; inferred from the human pair; PMID 11053440
19. SPON2: listed by ConnectomeDB2025; inferred from the human pair; PMID 16105980, 16917498, 29440144
20. SPP1 (Osteopontin): listed by ConnectomeDB2025; inferred from the human pair; PMID 19417209
21. SVEP1: listed by ConnectomeDB2025; inferred from the human pair; PMID 35802072
22. TGM2 (Protein-glutamine gamma-glutamyltransferase 2): listed by ConnectomeDB2025; inferred from the human pair; PMID 10816592
23. THBS1 (Thrombospondin-1): listed by ConnectomeDB2025; inferred from the human pair; PMID 14699013
24. THBS2 (Thrombospondin-2): listed by ConnectomeDB2025; inferred from the human pair; PMID 14699013
25. VCAM1: listed by ConnectomeDB2025; inferred from the human pair; PMID 11751331, 29789438, 9235944
26. VWF (von Willebrand factor (Fragment)): listed by ConnectomeDB2025; inferred from the human pair; PMID 10816592

Receptor: ITGA4